Galactose metabolism - Saccharopolyspora sp. ASAGF58
KEGG pathway sacg00052
Organism: Saccharopolyspora sp. ASAGF58 (Prokaryotes > Bacteria > Actinomycetota > Saccharopolyspora)
Projected from a reference pathway through KEGG orthologs, so not all of it need apply to this organism.
Class: Metabolism > Carbohydrate metabolism

Galactose degradation, Leloir pathway, galactose => alpha-D-glucose-1P (module M00632, complete in this genome):
1. D-Galactose <=> alpha-D-Galactose (R10619, EC 5.1.3.3). Catalysed by aldose 1-epimerase: FDZ84_14895, FDZ84_36215.
2. alpha-D-Galactose => alpha-D-Galactose 1-phosphate. ATP + alpha-D-Galactose <=> ADP + alpha-D-Galactose 1-phosphate (R01092, EC 2.7.1.6). Catalysed by galactokinase: galK (FDZ84_21235).
3. alpha-D-Galactose 1-phosphate + UDP-glucose <=> UDP-alpha-D-galactose + D-Glucose 1-phosphate. UDP-glucose + alpha-D-Galactose 1-phosphate <=> D-Glucose 1-phosphate + UDP-alpha-D-galactose (R00955, EC 2.7.7.12). Catalysed by UDPglucose--hexose-1-phosphate uridylyltransferase: galT (FDZ84_15455).
4. UDP-alpha-D-galactose <=> UDP-glucose. UDP-glucose <=> UDP-alpha-D-galactose (R00291, EC 5.1.3.2). Catalysed by UDP-glucose 4-epimerase: FDZ84_03730, FDZ84_09590, galE (FDZ84_21230), FDZ84_35050.

Further reactions:
- UDP-alpha-D-galactose <=> UDP-alpha-D-galactofuranose (R00505, EC 5.4.99.9). Catalysed by UDP-galactopyranose mutase: glf (FDZ84_12625).
- D-Galactonate => 2-Dehydro-3-deoxy-D-galactonate. D-Galactonate <=> 2-Dehydro-3-deoxy-D-galactonate + H2O (R03033, EC 4.2.1.6). Catalysed by galactonate dehydratase: FDZ84_27345.
- D-Tagatose 6-phosphate <=> D-Tagatose 1,6-bisphosphate. D-Tagatose 6-phosphate + ATP <=> D-Tagatose 1,6-bisphosphate + ADP (R03236, EC 2.7.1.11). Catalysed by ATP-dependent phosphofructokinase / diphosphate-dependent phosphofructokinase: FDZ84_20925.
- alpha-D-Glucose <=> alpha-D-Glucose 6-phosphate. ATP + alpha-D-Glucose <=> ADP + alpha-D-Glucose 6-phosphate (R01786, EC 2.7.1.2). Catalysed by glucokinase: FDZ84_10750, FDZ84_20900.
- alpha-D-Galactosyl-(1->3)-1D-myo-inositol <=> D-Galactose + myo-Inositol. alpha-D-Galactosyl-(1->3)-1D-myo-inositol + H2O <=> myo-Inositol + D-Galactose (R01194, EC 3.2.1.22). Catalysed by alpha-galactosidase: FDZ84_28795.
- Raffinose => Sucrose. Raffinose + H2O <=> D-Galactose + Sucrose (R01103, EC 3.2.1.22). Catalysed by alpha-galactosidase: FDZ84_28795.
- Sucrose => D-Glucose + D-Fructose. Sucrose + H2O <=> D-Fructose + D-Glucose (R00801, EC 3.2.1.20). Catalysed by alpha-glucosidase: FDZ84_06275, FDZ84_18495.
- Melibiose => D-Galactose + D-Glucose. Melibiose + H2O <=> D-Galactose + D-Glucose (R01101, EC 3.2.1.22). Catalysed by alpha-galactosidase: FDZ84_28795.
- Stachyose => D-Galactose + Raffinose. Stachyose + H2O <=> Raffinose + D-Galactose (R03634, EC 3.2.1.22). Catalysed by alpha-galactosidase: FDZ84_28795.
- D-Gal alpha 1->6D-Gal alpha 1->6D-Glucose => Melibiose + D-Galactose. D-Gal alpha 1->6D-Gal alpha 1->6D-Glucose + H2O <=> D-Galactose + Melibiose (R05549, EC 3.2.1.22). Catalysed by alpha-galactosidase: FDZ84_28795.
- D-Glucose 1-phosphate <=> UDP-glucose. UTP + D-Glucose 1-phosphate <=> Diphosphate + UDP-glucose (R00289, EC 2.7.7.9). Catalysed by UTP--glucose-1-phosphate uridylyltransferase: FDZ84_15505.
- 3-beta-D-Galactosyl-sn-glycerol <=> Glycerol + D-Galactose. 3-beta-D-Galactosyl-sn-glycerol + H2O <=> D-Galactose + Glycerol (R01104, EC 3.2.1.22). Catalysed by alpha-galactosidase: FDZ84_28795.
- Epimelibiose <=> D-Mannose + D-Galactose. Epimelibiose + H2O <=> D-Mannose + D-Galactose (R01329, EC 3.2.1.22). Catalysed by alpha-galactosidase: FDZ84_28795.
- Melibiitol <=> D-Sorbitol + D-Galactose. Melibiitol + H2O <=> D-Sorbitol + D-Galactose (R02926, EC 3.2.1.22). Catalysed by alpha-galactosidase: FDZ84_28795.

Modules complete in this genome:
- Galactose degradation, Leloir pathway, galactose => alpha-D-glucose-1P (M00632)
- UDP-Gal biosynthesis, Gal => UDP-Gal (M00554)
- UDP-Galf biosynthesis, UDP-Glc => UDP-Galf (M01004)
